Proteasome - Melampsora larici-populina
KEGG pathway mlr03050
Organism: Melampsora larici-populina (Eukaryotes > Fungi > Basidiomycetes > Pucciniomycetes)
Projected from a reference pathway through KEGG orthologs, so not all of it need apply to this organism.
Class: Genetic Information Processing > Folding, sorting and degradation

The proteasome is a protein-destroying apparatus involved in many essential cellular functions, such as regulation of cell cycle, cell differentiation, signal transduction pathways, antigen processing for appropriate immune responses, stress signaling, inflammatory responses, and apoptosis. It is capable of degrading a variety of cellular proteins in a rapid and timely fashion and most substrate proteins are modified by ubiquitin before their degradation by the proteasome. The proteasome is a large protein complex consisting of a proteolytic core called the 20S particle and ancillary factors that regulate its activity in various ways. The most common form is the 26S proteasome containing one 20S core particle and two 19S regulatory particles that enable the proteasome to degrade ubiquitinated proteins by an ATP-dependent mechanism. Another form is the immunoproteasome containing two 11S regulatory particles, PA28 alpha and PA28 beta, which are induced by interferon gamma under the conditions of intensified immune response. Other regulatory particles include PA28 gamma and PA200. Although PA28 gamma also belongs to a family of activators of the 20S proteasome, it is localized within the nucleus and forms a homoheptamer. PA28 gamma has been implicated in the regulation of cell cycle progression and apoptosis. PA200 has been identified as a large nuclear protein that stimulates proteasomal hydrolysis of peptides.

## Genes
  MELLADRAFT_41669: hypothetical protein [K03033]
  MELLADRAFT_110372: hypothetical protein [K06693]
  MELLADRAFT_67879: hypothetical protein [K06693]
  MELLADRAFT_77173: hypothetical protein [K03035]
  MELLADRAFT_115081: hypothetical protein [K03036]
  MELLADRAFT_101836: hypothetical protein [K03037]
  MELLADRAFT_84388: hypothetical protein [K03038]
  MELLADRAFT_50027: hypothetical protein [K03039]
  MELLADRAFT_112511: hypothetical protein [K03030]
  MELLADRAFT_75882: hypothetical protein [K03031]
  MELLADRAFT_72399: hypothetical protein [K10881]
  MELLADRAFT_70919: hypothetical protein [K03029]
  MELLADRAFT_45324: hypothetical protein [K03028]
  MELLADRAFT_50220: hypothetical protein [K03032]
  MELLADRAFT_92071: hypothetical protein [K06691]
  MELLADRAFT_118527: ATP-dependent 26S proteasome regulatory subunit [K03061]
  MELLADRAFT_44990: ATP-dependent 26S proteasome regulatory subunit [K03062]
  MELLADRAFT_43949: ATP-dependent 26S proteasome regulatory subunit [K03066]
  MELLADRAFT_75524: ATP-dependent 26S proteasome regulatory subunit [K03064]
  MELLADRAFT_48998: ATP-dependent 26S proteasome regulatory subunit [K03065]
  MELLADRAFT_45420: ATP-dependent 26S proteasome regulatory subunit [K03063]
  MELLADRAFT_33093: hypothetical protein [K06698]
  MELLADRAFT_78393: hypothetical protein [K06698]
  MELLADRAFT_41670: hypothetical protein [K06699]
  MELLADRAFT_79569: hypothetical protein [K02730; EC 3.4.25.1]
  MELLADRAFT_117140: hypothetical protein [K02726; EC 3.4.25.1]
  MELLADRAFT_72017: hypothetical protein [K02728; EC 3.4.25.1]
  MELLADRAFT_43834: hypothetical protein [K02731; EC 3.4.25.1]
  MELLADRAFT_73374: hypothetical protein [K02729; EC 3.4.25.1]
  MELLADRAFT_48314: hypothetical protein [K02725; EC 3.4.25.1]
  MELLADRAFT_41199: hypothetical protein [K02727; EC 3.4.25.1]
  MELLADRAFT_94130: 20S proteasome subunit [K02738; EC 3.4.25.1]
  MELLADRAFT_71060: 20S proteasome subunit [K02739; EC 3.4.25.1]
  MELLADRAFT_33100: 20S proteasome subunit [K02735; EC 3.4.25.1]
  MELLADRAFT_52069: hypothetical protein [K02734; EC 3.4.25.1]
  MELLADRAFT_113700: 20S proteasome subunit [K02737; EC 3.4.25.1]
  MELLADRAFT_73512: hypothetical protein [K02732; EC 3.4.25.1]
  MELLADRAFT_47215: 20S proteasome subunit [K02736; EC 3.4.25.1]
  MELLADRAFT_93810: hypothetical protein [K11599]
